Carbon fixation pathways in prokaryotes - Borreliella valaisiana
KEGG pathway bvt00720
Organism: Borreliella valaisiana (Prokaryotes > Bacteria > Spirochaetota > Borreliella)
Genes are placed on KEGG's reference pathway by orthology. The organism may not use every step.
Class: Metabolism > Energy metabolism

Phosphate acetyltransferase-acetate kinase pathway, acetyl-CoA => acetate (module M00579, complete in this genome)
1) Acetyl-CoA <=> Acetyl phosphate. Acetyl-CoA + Orthophosphate <=> CoA + Acetyl phosphate (R00230, EC 2.3.1.8). Catalysed by phosphate acetyltransferase: P613_02985.
2) Acetyl phosphate <=> Acetate. ATP + Acetate <=> ADP + Acetyl phosphate (R00315, EC 2.7.2.1). Catalysed by acetate kinase: P613_03175.

Further reactions
Acetoacetyl-CoA => Acetyl-CoA. 2 Acetyl-CoA <=> CoA + Acetoacetyl-CoA (R00238, EC 2.3.1.9). Catalysed by acetyl-CoA C-acetyltransferase: P613_00545.
10-Formyltetrahydrofolate => 5,10-Methenyltetrahydrofolate. 5,10-Methenyltetrahydrofolate + H2O <=> 10-Formyltetrahydrofolate + H+ (R01655, EC 3.5.4.9). Catalysed by methylenetetrahydrofolate dehydrogenase (NADP+) / methenyltetrahydrofolate cyclohydrolase: P613_00130.
5,10-Methenyltetrahydrofolate => 5,10-Methylenetetrahydrofolate. 5,10-Methylenetetrahydrofolate + NADP+ <=> 5,10-Methenyltetrahydrofolate + NADPH (R01220, EC 1.5.1.5). Catalysed by methylenetetrahydrofolate dehydrogenase (NADP+) / methenyltetrahydrofolate cyclohydrolase: P613_00130.

Modules complete in this genome
Phosphate acetyltransferase-acetate kinase pathway, acetyl-CoA => acetate (M00579)
